One subsystem of Gut microbiome atlas model msp_1400, a genome-scale metabolic model of unclassified Catabacter (metagenomic species pangenome msp_1400): 4 reactions.
The model file names no subsystems; reactions are grouped by the subsystem or pathway that their identifiers have in BiGG, VMH, KEGG or MetaCyc, so a group may be only a fragment of its pathway.

- (S)-3-Hydroxybutyryl-CoA ⇌ H2O + Crotonyl-CoA in the cytosol. (S)-3-Hydroxybutanoyl-CoA hydro-lyase (EC 4.2.1.17), no gene assigned.
- Crotonyl-CoA + FADH2 → FAD + Butyryl-CoA in the cytosol. Butanoyl-CoA:oxygen 2-oxidoreductase (EC 1.3.3.6, 1.3.99.2, 1.3.99.3, 1.3.99.-), no gene assigned.
- FADH2 + (2E)-Hexenoyl-CoA → FAD + Hexanoyl-CoA in the cytosol. Hexanoyl-CoA:(acceptor) 2,3-oxidoreductase (EC 1.3.3.6, 1.3.99.2, 1.3.99.3, 1.3.99.13, 1.3.99.-), no gene assigned.
- NADH + H+ + RCHO → NAD + 1-Alcohol in the cytosol. primary_alcohol:NAD+ oxidoreductase (EC 1.1.1.1, 1.1.1.71), no gene assigned.

Subsystem: Fatty Acid Degradation